Gut microbiome atlas model msp_0024: Inositol phosphate metabolism
Organism: Hungatella effluvii (metagenomic species pangenome msp_0024)
4 reactions.
The model file names no subsystems; reactions are grouped by the subsystem or pathway that their identifiers have in BiGG, VMH, KEGG or MetaCyc, so a group may be only a fragment of its pathway.

1. myo-Inositol 1-phosphate phosphahydrolase, EC 3.1.3.25
   H2O + Inositol 1-phosphate => Phosphate + H+ + L-Inositol  (cytosol)

2. myo-Inositol 4-phosphate phosphahydrolase, EC 3.1.3.25
   H2O + Inositol 4-phosphate => Phosphate + H+ + L-Inositol  (cytosol)

3. 2,4,6/3,5-Pentahydroxycyclohexanone hydro-lyase, EC 4.2.1.44
   2-Inosose => H2O + DKDI  (cytosol)

4. myo-Inositol-hexakisphosphate 3-phosphohydrolase, EC 3.1.3.8, 3.1.3.62
   H2O + Phytate => Phosphate + H+ + Inositol 1,2,4,5,6-pentakisphosphate  (cytosol)